Organism: Triticum aestivum
Source: MapMan bin assignment (PLAZA 5.0)

Genes assigned to this bin (2):
- LOC123088241 (V-type proton ATPase subunit e1)
- LOC100192131 (V-type proton ATPase subunit e1)

MapMan bin: Solute transport > primary active transport > V-type ATPase complex > membrane V0 subcomplex > subunit e
Identifier: 24.1.1.1.4
Parent bin: Solute transport > primary active transport > V-type ATPase complex > membrane V0 subcomplex
